Asparagine degradation I

Organism: Arachis duranensis
Source: Plant Reactome R-ADU-1119393; GO: obsolete L-asparagine catabolic process via L-aspartate (GO:0033345)

Inferred computationally, by protein orthology, from the curated rice pathway; names of forms and residue numbers follow that pathway's proteins.

Parent pathway: Amino acid catabolism

Steps in order:

1. Asparaginase
H2O + L-Asn => L-Asp + NH3
Takes place in: cytosol
Enzyme or catalyst: asparaginase, asparaginase activity (EC 3.5.1.1)
Where:
  L-Asn = L-asparagine zwitterion
  L-Asp = L-aspartate(1-)
  asparaginase = any of Aradu.2W3AB, Homologues of asparaginase (LOC_Os03g40070)
  Homologues of asparaginase (LOC_Os03g40070) = any of Aradu.A4ZHV, Aradu.PYF2H
Next: step 2
Leads on, in another pathway, to: Aspartate aminotransferase (in Aspartate biosynthesis I); Conversion of L-Glu to L-Asp (in Asparagine biosynthesis)

2. Aspartate aminotransferase
L-Asp + 2OG => L-Glu + OA
Takes place in: cytosol
Where:
  2OG = 2-oxoglutarate(2-)
  L-Glu = L-glutamate(1-)
  OA = oxaloacetate(2-)

Participating genes (3): Aradu.2W3AB, Aradu.A4ZHV, Aradu.PYF2H